Vitamin B6 metabolism - Brachyspira murdochii
KEGG pathway brm00750
Organism: Brachyspira murdochii (Prokaryotes > Bacteria > Spirochaetota > Brachyspira)
Derived from the reference map by orthology, which does not show that the pathway is active here.
Class: Metabolism > Metabolism of cofactors and vitamins

Reactions:
- O-Phospho-4-hydroxy-L-threonine => 4-Hydroxy-L-threonine. O-Phospho-4-hydroxy-L-threonine + H2O <=> 4-Hydroxy-L-threonine + Orthophosphate (R05086, EC 4.2.3.1). Catalysed by threonine synthase: Bmur_0592.
- Pyridoxal => Pyridoxal phosphate. ATP + Pyridoxal <=> ADP + Pyridoxal phosphate (R00174, EC 2.7.1.35). Catalysed by pyridoxine kinase: Bmur_2757.
- Pyridoxine => Pyridoxine phosphate. ATP + Pyridoxine <=> ADP + Pyridoxine phosphate (R01909, EC 2.7.1.35). Catalysed by pyridoxine kinase: Bmur_2757.
- Pyridoxamine => Pyridoxamine phosphate. ATP + Pyridoxamine <=> ADP + Pyridoxamine phosphate (R02493, EC 2.7.1.35). Catalysed by pyridoxine kinase: Bmur_2757.
